EMBL GEMs Streptomyces avermitilis MA 4680 NBRC 14893: Cell Envelope Biosynthesis
Organism: Streptomyces avermitilis MA 4680 NBRC 14893
122 reactions and 59 genes.
The model file names no subsystems; reactions are grouped by the subsystem or pathway that their identifiers have in BiGG, VMH, KEGG or MetaCyc, so a group may be only a fragment of its pathway.

1. 3-oxoacyl-[acyl-carrier-protein] reductase (n-C4:0) (3OAR40), EC 1.1.1.100
   Acetoacetyl-ACP + H+ + Nicotinamide adenine dinucleotide phosphate - reduced ⇌ (3R)-3-Hydroxyacyl-[acyl-carrier protein] + Nicotinamide adenine dinucleotide phosphate  (cytosol)
   Genes: WP_010983796.1 or WP_010983825.1 or WP_010985084.1 or WP_010987605.1 or WP_010988403.1

2. 3-hydroxyacyl-[acyl-carrier-protein] dehydratase (n-C4:0) (3HAD40), EC 4.2.1.58
   (3R)-3-Hydroxyacyl-[acyl-carrier protein] → But-2-enoyl-[acyl-carrier protein] + H2O  (cytosol)
   Genes: WP_010985085.1 or WP_010985086.1

3. Enoyl-[acyl-carrier-protein] reductase (NADH) (n-C4:0) (EAR40x), EC 2.3.1.-
   But-2-enoyl-[acyl-carrier protein] + H+ + Nicotinamide adenine dinucleotide - reduced → Butyryl-ACP (n-C4:0ACP) + Nicotinamide adenine dinucleotide  (cytosol)
   Genes: WP_037649705.1

4. 3-oxoacyl-[acyl-carrier-protein] synthase (n-C6:0) (3OAS60), EC 2.3.1.86
   Butyryl-ACP (n-C4:0ACP) + H+ + Malonyl-[acyl-carrier protein] → 3-Oxohexanoyl-[acyl-carrier protein] + Acyl carrier protein + CO2  (cytosol)
   Genes: WP_010982047.1 or WP_010983729.1 or WP_010984270.1 or WP_010987187.1 or WP_063774049.1

5. 3-oxoacyl-[acyl-carrier-protein] reductase (n-C6:0) (3OAR60), EC 2.3.1.86
   3-Oxohexanoyl-[acyl-carrier protein] + H+ + Nicotinamide adenine dinucleotide phosphate - reduced ⇌ (R)-3-Hydroxyhexanoyl-[acyl-carrier protein] + Nicotinamide adenine dinucleotide phosphate  (cytosol)
   Genes: WP_010983796.1 or WP_010983825.1 or WP_010985084.1 or WP_010987605.1 or WP_010988403.1

6. 3-hydroxyacyl-[acyl-carrier-protein] dehydratase (n-C6:0) (3HAD60), EC 4.2.1.59
   (R)-3-Hydroxyhexanoyl-[acyl-carrier protein] → H2O + Trans-Hex-2-enoyl-[acyl-carrier protein]  (cytosol)
   Genes: WP_010985085.1 or WP_010985086.1

7. Enoyl-[acyl-carrier-protein] reductase (NADH) (n-C6:0) (EAR60x), EC 2.3.1.-
   H+ + Nicotinamide adenine dinucleotide - reduced + Trans-Hex-2-enoyl-[acyl-carrier protein] → Hexanoyl-ACP (n-C6:0ACP) + Nicotinamide adenine dinucleotide  (cytosol)
   Genes: WP_037649705.1

8. 3-oxoacyl-[acyl-carrier-protein] synthase (n-C8:0) (3OAS80), EC 2.3.1.86
   H+ + Hexanoyl-ACP (n-C6:0ACP) + Malonyl-[acyl-carrier protein] → 3-Oxooctanoyl-[acyl-carrier protein] + Acyl carrier protein + CO2  (cytosol)
   Genes: WP_010982047.1 or WP_010983729.1 or WP_010984270.1 or WP_010987187.1 or WP_063774049.1

9. 3-oxoacyl-[acyl-carrier-protein] reductase (n-C8:0) (3OAR80), EC 2.3.1.86
   3-Oxooctanoyl-[acyl-carrier protein] + H+ + Nicotinamide adenine dinucleotide phosphate - reduced ⇌ (R)-3-Hydroxyoctanoyl-[acyl-carrier protein] + Nicotinamide adenine dinucleotide phosphate  (cytosol)
   Genes: WP_010983796.1 or WP_010983825.1 or WP_010985084.1 or WP_010987605.1 or WP_010988403.1

10. 3-hydroxyacyl-[acyl-carrier-protein] dehydratase (n-C8:0) (3HAD80), EC 4.2.1.59
   (R)-3-Hydroxyoctanoyl-[acyl-carrier protein] → H2O + Trans-Oct-2-enoyl-[acyl-carrier protein]  (cytosol)
   Genes: WP_010985085.1 or WP_010985086.1

11. Enoyl-[acyl-carrier-protein] reductase (NADH) (n-C8:0) (EAR80x), EC 2.3.1.-
   H+ + Nicotinamide adenine dinucleotide - reduced + Trans-Oct-2-enoyl-[acyl-carrier protein] → Nicotinamide adenine dinucleotide + Octanoyl-ACP (n-C8:0ACP)  (cytosol)
   Genes: WP_037649705.1

12. 3-oxoacyl-[acyl-carrier-protein] synthase (n-C10:0) (3OAS100), EC 2.3.1.86
   H+ + Malonyl-[acyl-carrier protein] + Octanoyl-ACP (n-C8:0ACP) → 3-Oxodecanoyl-[acyl-carrier protein] + Acyl carrier protein + CO2  (cytosol)
   Genes: WP_010982047.1 or WP_010983729.1 or WP_010984270.1 or WP_010987187.1 or WP_063774049.1

13. 3-oxoacyl-[acyl-carrier-protein] reductase (n-C10:0) (3OAR100), EC 2.3.1.86
   3-Oxodecanoyl-[acyl-carrier protein] + H+ + Nicotinamide adenine dinucleotide phosphate - reduced ⇌ (R)-3-Hydroxydecanoyl-[acyl-carrier protein] + Nicotinamide adenine dinucleotide phosphate  (cytosol)
   Genes: WP_010983796.1 or WP_010983825.1 or WP_010985084.1 or WP_010987605.1 or WP_010988403.1

14. 3-hydroxyacyl-[acyl-carrier-protein] dehydratase (n-C10:0) (3HAD100), EC 4.2.1.59
   (R)-3-Hydroxydecanoyl-[acyl-carrier protein] → H2O + Trans-Dec-2-enoyl-[acyl-carrier protein]  (cytosol)
   Genes: WP_010985085.1 or WP_010985086.1

15. Enoyl-[acyl-carrier-protein] reductase (NADH) (n-C10:0) (EAR100x), EC 2.3.1.-
   H+ + Nicotinamide adenine dinucleotide - reduced + Trans-Dec-2-enoyl-[acyl-carrier protein] → Decanoyl-ACP (n-C10:0ACP) + Nicotinamide adenine dinucleotide  (cytosol)
   Genes: WP_037649705.1

16. 3-oxoacyl-[acyl-carrier-protein] synthase (n-C12:0) (3OAS120), EC 2.3.1.86
   Decanoyl-ACP (n-C10:0ACP) + H+ + Malonyl-[acyl-carrier protein] → 3-Oxododecanoyl-[acyl-carrier protein] + Acyl carrier protein + CO2  (cytosol)
   Genes: WP_010982047.1 or WP_010983729.1 or WP_010984270.1 or WP_010987187.1 or WP_063774049.1

17. 3-oxoacyl-[acyl-carrier-protein] reductase (n-C12:0) (3OAR120), EC 2.3.1.86
   3-Oxododecanoyl-[acyl-carrier protein] + H+ + Nicotinamide adenine dinucleotide phosphate - reduced ⇌ (R)-3-Hydroxydodecanoyl-[acyl-carrier protein] + Nicotinamide adenine dinucleotide phosphate  (cytosol)
   Genes: WP_010983796.1 or WP_010983825.1 or WP_010985084.1 or WP_010987605.1 or WP_010988403.1

18. 3-hydroxyacyl-[acyl-carrier-protein] dehydratase (n-C12:0) (3HAD120), EC 4.2.1.59
   (R)-3-Hydroxydodecanoyl-[acyl-carrier protein] → H2O + Trans-Dodec-2-enoyl-[acyl-carrier protein]  (cytosol)
   Genes: WP_010985085.1 or WP_010985086.1

19. Enoyl-[acyl-carrier-protein] reductase (NADH) (n-C12:0) (EAR120x), EC 2.3.1.-
   H+ + Nicotinamide adenine dinucleotide - reduced + Trans-Dodec-2-enoyl-[acyl-carrier protein] → Dodecanoyl-ACP (n-C12:0ACP) + Nicotinamide adenine dinucleotide  (cytosol)
   Genes: WP_037649705.1

20. 3-oxoacyl-[acyl-carrier-protein] synthase (n-C14:0) (3OAS140), EC 2.3.1.86
   Dodecanoyl-ACP (n-C12:0ACP) + H+ + Malonyl-[acyl-carrier protein] → 3-Oxotetradecanoyl-[acyl-carrier protein] + Acyl carrier protein + CO2  (cytosol)
   Genes: WP_010982047.1 or WP_010983729.1 or WP_010984270.1 or WP_010987187.1 or WP_063774049.1

21. 3-oxoacyl-[acyl-carrier-protein] reductase (n-C14:0) (3OAR140), EC 2.3.1.86
   3-Oxotetradecanoyl-[acyl-carrier protein] + H+ + Nicotinamide adenine dinucleotide phosphate - reduced ⇌ (R)-3-Hydroxytetradecanoyl-[acyl-carrier protein] + Nicotinamide adenine dinucleotide phosphate  (cytosol)
   Genes: WP_010983796.1 or WP_010983825.1 or WP_010985084.1 or WP_010987605.1 or WP_010988403.1

22. 3-hydroxyacyl-[acyl-carrier-protein] dehydratase (n-C14:0) (3HAD140), EC 4.2.1.59
   (R)-3-Hydroxytetradecanoyl-[acyl-carrier protein] → H2O + Trans-Tetradec-2-enoyl-[acyl-carrier protein]  (cytosol)
   Genes: WP_010985085.1 or WP_010985086.1

23. Enoyl-[acyl-carrier-protein] reductase (NADH) (n-C14:0) (EAR140x), EC 2.3.1.-
   H+ + Nicotinamide adenine dinucleotide - reduced + Trans-Tetradec-2-enoyl-[acyl-carrier protein] → Myristoyl-ACP (n-C14:0ACP) + Nicotinamide adenine dinucleotide  (cytosol)
   Genes: WP_037649705.1

24. 3-oxoacyl-[acyl-carrier-protein] synthase (n-C16:0) (3OAS160), EC 2.3.1.86
   H+ + Malonyl-[acyl-carrier protein] + Myristoyl-ACP (n-C14:0ACP) → 3-Oxohexadecanoyl-[acyl-carrier protein] + Acyl carrier protein + CO2  (cytosol)
   Genes: WP_010982047.1 or WP_010983729.1 or WP_010984270.1 or WP_010987187.1 or WP_063774049.1

25. 3-oxoacyl-[acyl-carrier-protein] reductase (n-C16:0) (3OAR160), EC 2.3.1.86
   3-Oxohexadecanoyl-[acyl-carrier protein] + H+ + Nicotinamide adenine dinucleotide phosphate - reduced ⇌ R-3-hydroxypalmitoyl-[acyl-carrier protein] + Nicotinamide adenine dinucleotide phosphate  (cytosol)
   Genes: WP_010983796.1 or WP_010983825.1 or WP_010985084.1 or WP_010987605.1 or WP_010988403.1

26. 3-hydroxyacyl-[acyl-carrier-protein] dehydratase (n-C16:0) (3HAD160), EC 4.2.1.59
   R-3-hydroxypalmitoyl-[acyl-carrier protein] → H2O + Trans-Hexadec-2-enoyl-[acyl-carrier protein]  (cytosol)
   Genes: WP_010985085.1 or WP_010985086.1

27. Enoyl-[acyl-carrier-protein] reductase (NADH) (n-C16:0) (EAR160x), EC 1.3.1.9
   H+ + Nicotinamide adenine dinucleotide - reduced + Trans-Hexadec-2-enoyl-[acyl-carrier protein] → Nicotinamide adenine dinucleotide + Palmitoyl-ACP (n-C16:0ACP)  (cytosol)
   Genes: WP_037649705.1

28. 3-oxoacyl-[acyl-carrier-protein] synthase (n-C18:0) (3OAS180), EC 2.3.1.41
   H+ + Malonyl-[acyl-carrier protein] + Palmitoyl-ACP (n-C16:0ACP) → 3-Oxooctadecanoyl-[acyl-carrier protein] + Acyl carrier protein + CO2  (cytosol)
   Genes: WP_010982047.1 or WP_010983729.1 or WP_010984270.1 or WP_010987187.1 or WP_063774049.1

29. 3-oxoacyl-[acyl-carrier-protein] reductase (n-C18:0) (3OAR180), EC 1.1.1.100
   3-Oxooctadecanoyl-[acyl-carrier protein] + H+ + Nicotinamide adenine dinucleotide phosphate - reduced ⇌ (R)-3-Hydroxyoctadecanoyl-[acyl-carrier protein] + Nicotinamide adenine dinucleotide phosphate  (cytosol)
   Genes: WP_010983796.1 or WP_010983825.1 or WP_010985084.1 or WP_010987605.1 or WP_010988403.1

30. 3-hydroxyacyl-[acyl-carrier-protein] dehydratase (n-C18:0) (3HAD180), EC 4.2.1.61
   (R)-3-Hydroxyoctadecanoyl-[acyl-carrier protein] → H2O + Trans-octadec-2-enoyl-[acyl-carrier protein]  (cytosol)
   Genes: WP_010985085.1 or WP_010985086.1

31. Enoyl-[acyl-carrier-protein] reductase (NADH) (n-C18:0) (EAR180x), EC 1.3.1.9
   H+ + Nicotinamide adenine dinucleotide - reduced + Trans-octadec-2-enoyl-[acyl-carrier protein] → Nicotinamide adenine dinucleotide + Octadecanoyl-ACP (n-C18:0ACP)  (cytosol)
   Genes: WP_037649705.1

32. Acyl-[acyl-carrier-protein] synthetase (n-C14:0) (AACPS1), EC 6.2.1.20
   Acyl carrier protein + ATP + Tetradecanoate (n-C14:0) → AMP + Myristoyl-ACP (n-C14:0ACP) + Diphosphate  (cytosol)
   Genes: WP_010983287.1 or WP_037649860.1

33. Acyl-[acyl-carrier-protein] synthetase  (n-C14:1) (AACPS2), EC 6.2.1.20
   Acyl carrier protein + ATP + Tetradecenoate (n-C14:1) → AMP + Diphosphate + Cis-tetradec-7-enoyl-[acyl-carrier protein] (n-C14:1)  (cytosol)
   Genes: WP_010983287.1 or WP_037649860.1

34. 3-oxoacyl-[acyl-carrier-protein] synthase (n-C16:1) (3OAS161), EC 2.3.1.41
   H+ + Malonyl-[acyl-carrier protein] + Cis-tetradec-7-enoyl-[acyl-carrier protein] (n-C14:1) → 3-oxo-cis-palm-9-eoyl-[acyl-carrier protein] + Acyl carrier protein + CO2  (cytosol)
   Genes: WP_010982047.1 or WP_010983729.1 or WP_010984270.1 or WP_010987187.1 or WP_063774049.1

35. 3-oxoacyl-[acyl-carrier-protein] reductase (n-C16:1) (3OAR161), EC 1.1.1.100
   3-oxo-cis-palm-9-eoyl-[acyl-carrier protein] + H+ + Nicotinamide adenine dinucleotide phosphate - reduced → (R)-3-hydroxy-cis-palm-9-eoyl-[acyl-carrier protein] + Nicotinamide adenine dinucleotide phosphate  (cytosol)
   Genes: WP_010983796.1 or WP_010983825.1 or WP_010985084.1 or WP_010987605.1 or WP_010988403.1

36. 3-hydroxyacyl-[acyl-carrier-protein] dehydratase (n-C16:1) (3HAD161), EC 4.2.1.61
   (R)-3-hydroxy-cis-palm-9-eoyl-[acyl-carrier protein] → H2O + Trans-3-cis-9-palmitoleoyl-[acyl-carrier protein]  (cytosol)
   Genes: WP_010985085.1 or WP_010985086.1

37. Enoyl-[acyl-carrier-protein] reductase (NADH) (n-C16:1) (EAR161x), EC 1.3.1.9
   H+ + Nicotinamide adenine dinucleotide - reduced + Trans-3-cis-9-palmitoleoyl-[acyl-carrier protein] → Cis-hexadec-9-enoyl-[acyl-carrier protein] (n-C16:1) + Nicotinamide adenine dinucleotide  (cytosol)
   Genes: WP_037649705.1

38. 3-oxoacyl-[acyl-carrier-protein] synthase (n-C18:1) (3OAS181), EC 2.3.1.179
   H+ + Cis-hexadec-9-enoyl-[acyl-carrier protein] (n-C16:1) + Malonyl-[acyl-carrier protein] → 3-oxo-cis-vacc-11-enoyl-[acyl-carrier protein] + Acyl carrier protein + CO2  (cytosol)
   Genes: WP_010982047.1 or WP_010983729.1 or WP_010984270.1 or WP_010987187.1 or WP_063774049.1

39. 3-oxoacyl-[acyl-carrier-protein] reductase (n-C18:1) (3OAR181), EC 1.1.1.100
   3-oxo-cis-vacc-11-enoyl-[acyl-carrier protein] + H+ + Nicotinamide adenine dinucleotide phosphate - reduced → (R)-3-hydroxy-cis-vacc-11-enoyl-[acyl-carrier protein] + Nicotinamide adenine dinucleotide phosphate  (cytosol)
   Genes: WP_010983796.1 or WP_010983825.1 or WP_010985084.1 or WP_010987605.1 or WP_010988403.1

40. 3-hydroxyacyl-[acyl-carrier-protein] dehydratase (n-C18:1) (3HAD181), EC 4.2.1.61
   (R)-3-hydroxy-cis-vacc-11-enoyl-[acyl-carrier protein] → H2O + Trans-3-cis-11-vacceoyl-[acyl-carrier protein]  (cytosol)
   Genes: WP_010985085.1 or WP_010985086.1

41. Enoyl-[acyl-carrier-protein] reductase (NADH) (n-C18:1) (EAR181x), EC 1.3.1.9
   H+ + Nicotinamide adenine dinucleotide - reduced + Trans-3-cis-11-vacceoyl-[acyl-carrier protein] → Nicotinamide adenine dinucleotide + Cis-octadec-11-enoyl-[acyl-carrier protein] (n-C18:1)  (cytosol)
   Genes: WP_037649705.1

42. Acyl-[acyl-carrier-protein] synthetase  (n-C16:0) (AACPS3), EC 6.2.1.20
   Acyl carrier protein + ATP + Hexadecanoate (n-C16:0) → AMP + Palmitoyl-ACP (n-C16:0ACP) + Diphosphate  (cytosol)
   Genes: WP_010983287.1 or WP_037649860.1

43. Acyl-[acyl-carrier-protein] synthetase  (n-C16:1) (AACPS4)
   Acyl carrier protein + ATP + Hexadecenoate (n-C16:1) → AMP + Cis-hexadec-9-enoyl-[acyl-carrier protein] (n-C16:1) + Diphosphate  (cytosol)
   Genes: WP_010983287.1 or WP_037649860.1

44. Acyl-[acyl-carrier-protein] synthetase  (n-C18:1) (AACPS5)
   Acyl carrier protein + ATP + Octadecenoate (n-C18:1) → AMP + Cis-octadec-11-enoyl-[acyl-carrier protein] (n-C18:1) + Diphosphate  (cytosol)
   Genes: WP_010983287.1 or WP_037649860.1

45. Acyl-[acyl-carrier-protein] synthetase  (n-C18:0) (AACPS6), EC 6.2.1.20
   Acyl carrier protein + ATP + Octadecanoate (n-C18:0) → AMP + Octadecanoyl-ACP (n-C18:0ACP) + Diphosphate  (cytosol)
   Genes: WP_010983287.1 or WP_037649860.1

46. Acyl-[acyl-carrier-protein] synthetase  (n-C12:0) (AACPS7), EC 6.2.1.
   Acyl carrier protein + ATP + Dodecanoate (n-C12:0) → AMP + Dodecanoyl-ACP (n-C12:0ACP) + Diphosphate  (cytosol)
   Genes: WP_010983287.1 or WP_037649860.1

47. Acyl-[acyl-carrier-protein] synthetase  (n-C10:0) (AACPS8), EC 6.2.1.20
   Acyl carrier protein + ATP + Decanoate (n-C10:0) → AMP + Decanoyl-ACP (n-C10:0ACP) + Diphosphate  (cytosol)
   Genes: WP_010983287.1 or WP_037649860.1

48. Acyl-[acyl-carrier-protein] synthetase  (n-C8:0) (AACPS9), EC 6.2.1.
   Acyl carrier protein + ATP + Octanoate (n-C8:0) → AMP + Octanoyl-ACP (n-C8:0ACP) + Diphosphate  (cytosol)
   Genes: WP_010983287.1 or WP_037649860.1

49. Trans-2-decenoyl-ACP isomerase (T2DECAI)
   Trans-Dec-2-enoyl-[acyl-carrier protein] ⇌ Cis-dec-3-enoyl-[acyl-carrier protein] (n-C10:1)  (cytosol)

50. 3-oxoacyl-[acyl-carrier-protein] synthase (n-C12:1) (3OAS121), EC 2.3.1.41
   Cis-dec-3-enoyl-[acyl-carrier protein] (n-C10:1) + H+ + Malonyl-[acyl-carrier protein] → 3-oxo-cis-dodec-5-enoyl-[acyl-carrier protein] + Acyl carrier protein + CO2  (cytosol)
   Genes: WP_010982047.1 or WP_010983729.1 or WP_010984270.1 or WP_010987187.1 or WP_063774049.1

51. 3-oxoacyl-[acyl-carrier-protein] reductase (n-C12:1) (3OAR121), EC 1.1.1.100
   3-oxo-cis-dodec-5-enoyl-[acyl-carrier protein] + H+ + Nicotinamide adenine dinucleotide phosphate - reduced → (R)-3-hydroxy-cis-dodec-5-enoyl-[acyl-carrier protein] + Nicotinamide adenine dinucleotide phosphate  (cytosol)
   Genes: WP_010983796.1 or WP_010983825.1 or WP_010985084.1 or WP_010987605.1 or WP_010988403.1

52. 3-hydroxyacyl-[acyl-carrier-protein] dehydratase (n-C12:1) (3HAD121), EC 4.2.1.61
   (R)-3-hydroxy-cis-dodec-5-enoyl-[acyl-carrier protein] → H2O + Trans-3-cis-5-dodecenoyl-[acyl-carrier protein]  (cytosol)
   Genes: WP_010985085.1 or WP_010985086.1

53. Enoyl-[acyl-carrier-protein] reductase (NADH) (n-C12:1) (EAR121x), EC 1.3.1.9
   H+ + Nicotinamide adenine dinucleotide - reduced + Trans-3-cis-5-dodecenoyl-[acyl-carrier protein] → Cis-dodec-5-enoyl-[acyl-carrier protein] (n-C12:1) + Nicotinamide adenine dinucleotide  (cytosol)
   Genes: WP_037649705.1

54. 3-oxoacyl-[acyl-carrier-protein] synthase (n-C14:1) (3OAS141), EC 2.3.1.41
   Cis-dodec-5-enoyl-[acyl-carrier protein] (n-C12:1) + H+ + Malonyl-[acyl-carrier protein] → 3-oxo-cis-myristol-7-eoyl-[acyl-carrier protein] + Acyl carrier protein + CO2  (cytosol)
   Genes: WP_010982047.1 or WP_010983729.1 or WP_010984270.1 or WP_010987187.1 or WP_063774049.1

55. 3-oxoacyl-[acyl-carrier-protein] reductase (n-C14:1) (3OAR141), EC 1.1.1.100
   3-oxo-cis-myristol-7-eoyl-[acyl-carrier protein] + H+ + Nicotinamide adenine dinucleotide phosphate - reduced → (R)-3-hydroxy-cis-myristol-7-eoyl-[acyl-carrier protein] + Nicotinamide adenine dinucleotide phosphate  (cytosol)
   Genes: WP_010983796.1 or WP_010983825.1 or WP_010985084.1 or WP_010987605.1 or WP_010988403.1

56. 3-hydroxyacyl-[acyl-carrier-protein] dehydratase (n-C14:1) (3HAD141), EC 4.2.1.61
   (R)-3-hydroxy-cis-myristol-7-eoyl-[acyl-carrier protein] → H2O + Trans-3-cis-7-myristoleoyl-[acyl-carrier protein]  (cytosol)
   Genes: WP_010985085.1 or WP_010985086.1

57. Enoyl-[acyl-carrier-protein] reductase (NADH) (n-C14:1) (EAR141x), EC 1.3.1.9
   H+ + Nicotinamide adenine dinucleotide - reduced + Trans-3-cis-7-myristoleoyl-[acyl-carrier protein] → Nicotinamide adenine dinucleotide + Cis-tetradec-7-enoyl-[acyl-carrier protein] (n-C14:1)  (cytosol)
   Genes: WP_037649705.1

58. D-alanine-D-alanine ligase (reversible) (ALAALAr), EC 6.3.2.4
   2 D-Alanine + ATP ⇌ ADP + D-Alanyl-D-alanine + H+ + Phosphate  (cytosol)
   Genes: WP_010984111.1

59. UDP-N-acetylmuramoyl-L-alanyl-D-glutamyl-meso-2,6-diaminopimeloyl-D-alanyl-D-alanine synthetase (UGMDDS), EC 6.3.2.10
   D-Alanyl-D-alanine + ATP + UDP-N-acetylmuramoyl-L-alanyl-D-gamma-glutamyl-meso-2,6-diaminopimelate → ADP + H+ + Phosphate + UDP-N-acetylmuramoyl-L-alanyl-D-glutamyl-meso-2,6-diaminopimeloyl-D-alanyl-D-alanine  (cytosol)
   Genes: WP_010987519.1

60. Phospho-N-acetylmuramoyl-pentapeptide-transferase (meso-2,6-diaminopimelate) (PAPPT3), EC 2.7.8.13
   Undecaprenyl phosphate + UDP-N-acetylmuramoyl-L-alanyl-D-glutamyl-meso-2,6-diaminopimeloyl-D-alanyl-D-alanine → Undecaprenyl-diphospho-N-acetylmuramoyl-L-alanyl-D-glutamyl-meso-2,6-diaminopimeloyl-D-alanyl-D-alanine + UMP  (cytosol)
   Genes: WP_010987520.1

61. UDP-N-acetylglucosamine-N-acetylmuramyl-(pentapeptide)pyrophosphoryl-undecaprenol N-acetylglucosamine transferase (UAGPT3), EC 2.4.1.227
   UDP-N-acetyl-D-glucosamine + Undecaprenyl-diphospho-N-acetylmuramoyl-L-alanyl-D-glutamyl-meso-2,6-diaminopimeloyl-D-alanyl-D-alanine → H+ + Undecaprenyl-diphospho-N-acetylmuramoyl-(N-acetylglucosamine)-L-ala-D-glu-meso-2,6-diaminopimeloyl-D-ala-D-ala + UDP  (cytosol)
   Genes: WP_010987523.1

62. PBP substrate translocator (UAAGMDt)
   Undecaprenyl-diphospho-N-acetylmuramoyl-(N-acetylglucosamine)-L-ala-D-glu-meso-2,6-diaminopimeloyl-D-ala-D-ala [cytosol] ⇌ Undecaprenyl-diphospho-N-acetylmuramoyl-(N-acetylglucosamine)-L-ala-D-glu-meso-2,6-diaminopimeloyl-D-ala-D-ala [extracellular space]
   Genes: WP_037646987.1

63. Murein polymerizing transglycosylase 2 (three linked units) (MPTG2ex)
   Two linked disacharide pentapeptide murein units (uncrosslinked, middle of chain) + Undecaprenyl-diphospho-N-acetylmuramoyl-(N-acetylglucosamine)-L-ala-D-glu-meso-2,6-diaminopimeloyl-D-ala-D-ala → H+ + Three linked disacharide pentapeptide murein units (uncrosslinked, middle of chain) + Undecaprenyl diphosphate  (extracellular space)
   Genes: WP_037647720.1

64. Murein crosslinking transpeptidase 1A:(A2pm->D-ala) (periplasm) (MCTP2Aex)
   Three linked disacharide pentapeptide murein units (uncrosslinked, middle of chain) → 2 D-Alanine + Three disacharide linked murein units (pentapeptide crosslinked tetrapeptide (A2pm->D-ala) tetrapeptide corsslinked tetrapeptide (A2pm->D-ala)) (middle of chain)  (extracellular space)
   Genes: WP_037647720.1

65. Murein D,D-carboxypeptidase (murein5px4px4p) (periplasm) (MDDCP2ex), EC 3.4.16.4
   H2O + Three disacharide linked murein units (pentapeptide crosslinked tetrapeptide (A2pm->D-ala) tetrapeptide corsslinked tetrapeptide (A2pm->D-ala)) (middle of chain) → D-Alanine + Three disacharide linked murein units (tetrapeptide crosslinked tetrapeptide (A2pm->D-ala) & tetrapeptide corsslinked tetrapeptide (A2pm->D-ala)) (middle of chain)  (extracellular space)
   Genes: WP_042493425.1

66. Murein polymerizing transglycosylase (MPTGex)
   2 Undecaprenyl-diphospho-N-acetylmuramoyl-(N-acetylglucosamine)-L-ala-D-glu-meso-2,6-diaminopimeloyl-D-ala-D-ala → 2 H+ + Two linked disacharide pentapeptide murein units (uncrosslinked, middle of chain) + 2 Undecaprenyl diphosphate  (extracellular space)
   Genes: WP_037647720.1

67. Murein crosslinking transpeptidase 1A:(A2pm->D-ala) (periplasm) (MCTP1Aex)
   Two linked disacharide pentapeptide murein units (uncrosslinked, middle of chain) → D-Alanine + Two disacharide linked murein units, pentapeptide crosslinked tetrapeptide (A2pm->D-ala) (middle of chain)  (extracellular space)
   Genes: WP_037647720.1

68. Murein D,D-carboxypeptidase (murein5px4p) (periplasm) (MDDCP1ex), EC 3.4.16.4
   H2O + Two disacharide linked murein units, pentapeptide crosslinked tetrapeptide (A2pm->D-ala) (middle of chain) → D-Alanine + Two disacharide linked murein units, tetrapeptide corsslinked tetrapeptide (A2pm->D-ala) (middle of chain)  (extracellular space)
   Genes: WP_042493425.1

69. Murein crosslinking transpeptidase 1B:(A2pm->A2pm) (periplasm) (MCTP1Bex)
   Two linked disacharide pentapeptide murein units (uncrosslinked, middle of chain) → D-Alanyl-D-alanine + Two disacharide linked murein units, pentapeptide corsslinked tripeptide (A2pm->A2pm) (middle of chain)  (extracellular space)
   Genes: WP_037647720.1

70. Murein D,D-carboxypeptidase (murein5p5p) (periplasm) (MDDCP3ex), EC 3.4.16.4
   H2O + Two linked disacharide pentapeptide murein units (uncrosslinked, middle of chain) → D-Alanine + Two linked disacharide pentapeptide and tetrapeptide murein units (uncrosslinked, middle of chain)  (extracellular space)
   Genes: WP_042493425.1

71. Murein D,D-carboxypeptidase (murein5p4p) (periplasm) (MDDCP4ex), EC 3.4.16.4
   H2O + Two linked disacharide pentapeptide and tetrapeptide murein units (uncrosslinked, middle of chain) → D-Alanine + Two linked disacharide tetrapeptide murein units (uncrosslinked, middle of chain)  (extracellular space)
   Genes: WP_042493425.1

72. Ethanolamine ammonia-lyase (ETHAAL), EC 4.3.1.7
   Ethanolamine → Acetaldehyde + Ammonium  (cytosol)
   Genes: WP_010985969.1 and WP_010985970.1

73. Fatty-acid-CoA ligase (decanoate transport via vectoral Co-A coupling) (FACOAL100t2pp)
   ATP [cytosol] + Coenzyme A [cytosol] + Decanoate (n-C10:0) [periplasm] + H+ [periplasm] → AMP [cytosol] + Decanoyl-CoA (n-C10:0CoA) [cytosol] + H+ [cytosol] + Diphosphate [cytosol]
   Genes: WP_010982696.1 or WP_010983287.1 or WP_010983470.1 or WP_010985272.1 or WP_010985295.1 or WP_010985633.1 or WP_010988013.1

74. Fatty-acid-CoA thioesterase (decanoate) (FACOAE100), EC 3.1.2.2
   Decanoyl-CoA (n-C10:0CoA) + H2O → Coenzyme A + Decanoate (n-C10:0) + H+  (cytosol)
   Genes: WP_010986685.1

75. Fatty-acid-CoA ligase (dodecanoate transport via vectoral Co-A coupling) (FACOAL120t2pp)
   ATP [cytosol] + Coenzyme A [cytosol] + Dodecanoate (n-C12:0) [periplasm] + H+ [periplasm] → AMP [cytosol] + Dodecanoyl-CoA (n-C12:0CoA) [cytosol] + H+ [cytosol] + Diphosphate [cytosol]
   Genes: WP_010982696.1 or WP_010983287.1 or WP_010983470.1 or WP_010985272.1 or WP_010985295.1 or WP_010985633.1 or WP_010988013.1

76. Fatty-acid-CoA thioesterase (dodecanoate) (FACOAE120), EC 3.1.2.2
   Dodecanoyl-CoA (n-C12:0CoA) + H2O → Coenzyme A + Dodecanoate (n-C12:0) + H+  (cytosol)
   Genes: WP_010986685.1

77. Fatty-acid-CoA ligase (tetradecanoate transport via vectoral Co-A coupling) (FACOAL140t2pp)
   ATP [cytosol] + Coenzyme A [cytosol] + H+ [periplasm] + Tetradecanoate (n-C14:0) [periplasm] → AMP [cytosol] + H+ [cytosol] + Diphosphate [cytosol] + Tetradecanoyl-CoA (n-C14:0CoA) [cytosol]
   Genes: WP_010982696.1 or WP_010983287.1 or WP_010983470.1 or WP_010985272.1 or WP_010985295.1 or WP_010985633.1 or WP_010988013.1

78. Fatty-acid-CoA thioesterase (tetradecanoate) (FACOAE140), EC 3.1.2.2
   H2O + Tetradecanoyl-CoA (n-C14:0CoA) → Coenzyme A + H+ + Tetradecanoate (n-C14:0)  (cytosol)
   Genes: WP_010986685.1 or WP_037647887.1

79. Fatty-acid-CoA ligase (tetradecenoate transport via vectoral Co-A coupling) (FACOAL141t2pp)
   ATP [cytosol] + Coenzyme A [cytosol] + H+ [periplasm] + Tetradecenoate (n-C14:1) [periplasm] → AMP [cytosol] + H+ [cytosol] + Diphosphate [cytosol] + Tetradecenoyl-CoA (n-C14:1CoA) [cytosol]
   Genes: WP_010982696.1 or WP_010983287.1 or WP_010983470.1 or WP_010985272.1 or WP_010985633.1 or WP_010988013.1

80. Fatty-acid-CoA thioesterase (tetradecenoate) (FACOAE141)
   H2O + Tetradecenoyl-CoA (n-C14:1CoA) → Coenzyme A + H+ + Tetradecenoate (n-C14:1)  (cytosol)
   Genes: WP_010986685.1

81. Fatty-acid-CoA ligase (hexadecanoate transport via vectoral Co-A coupling) (FACOAL160t2pp)
   ATP [cytosol] + Coenzyme A [cytosol] + H+ [periplasm] + Hexadecanoate (n-C16:0) [periplasm] → AMP [cytosol] + H+ [cytosol] + Palmitoyl-CoA (n-C16:0CoA) [cytosol] + Diphosphate [cytosol]
   Genes: WP_010982696.1 or WP_010983287.1 or WP_010983470.1 or WP_010985272.1 or WP_010985295.1 or WP_010985633.1 or WP_010988013.1

82. Fatty-acid-CoA thioesterase (hexadecanoate) (FACOAE160), EC 3.1.2.22
   H2O + Palmitoyl-CoA (n-C16:0CoA) → Coenzyme A + H+ + Hexadecanoate (n-C16:0)  (cytosol)
   Genes: WP_010986685.1 or WP_037647887.1

83. Fatty-acid-CoA ligase (hexadecenoate transport via vectoral Co-A coupling) (FACOAL161t2pp)
   ATP [cytosol] + Coenzyme A [cytosol] + H+ [periplasm] + Hexadecenoate (n-C16:1) [periplasm] → AMP [cytosol] + H+ [cytosol] + Hexadecenoyl-CoA (n-C16:1CoA) [cytosol] + Diphosphate [cytosol]
   Genes: WP_010982696.1 or WP_010983287.1 or WP_010983470.1 or WP_010985272.1 or WP_010985633.1 or WP_010988013.1

84. Fatty-acid-CoA thioesterase (hexadecenoate) (FACOAE161)
   H2O + Hexadecenoyl-CoA (n-C16:1CoA) → Coenzyme A + H+ + Hexadecenoate (n-C16:1)  (cytosol)
   Genes: WP_010986685.1 or WP_037647887.1

85. Fatty-acid-CoA ligase (octadecanoate transport via vectoral Co-A coupling) (FACOAL180t2pp)
   ATP [cytosol] + Coenzyme A [cytosol] + H+ [periplasm] + Octadecanoate (n-C18:0) [periplasm] → AMP [cytosol] + H+ [cytosol] + Diphosphate [cytosol] + Stearoyl-CoA (n-C18:0CoA) [cytosol]
   Genes: WP_010982696.1 or WP_010983287.1 or WP_010983470.1 or WP_010985272.1 or WP_010985633.1 or WP_010988013.1

86. Fatty-acid-CoA thioesterase (octadecanoate) (FACOAE180), EC 3.1.2.2
   H2O + Stearoyl-CoA (n-C18:0CoA) → Coenzyme A + H+ + Octadecanoate (n-C18:0)  (cytosol)
   Genes: WP_010986685.1

87. Fatty-acid-CoA ligase (octadecenoate transport via vectoral Co-A coupling) (FACOAL181t2pp)
   ATP [cytosol] + Coenzyme A [cytosol] + H+ [periplasm] + Octadecenoate (n-C18:1) [periplasm] → AMP [cytosol] + H+ [cytosol] + Octadecenoyl-CoA (n-C18:1CoA) [cytosol] + Diphosphate [cytosol]
   Genes: WP_010982696.1 or WP_010983287.1 or WP_010983470.1 or WP_010985272.1 or WP_010985633.1 or WP_010988013.1

88. Fatty-acid-CoA thioesterase (octadecenoate) (FACOAE181)
   H2O + Octadecenoyl-CoA (n-C18:1CoA) → Coenzyme A + H+ + Octadecenoate (n-C18:1)  (cytosol)
   Genes: WP_010986685.1

89. Fatty-acid-CoA ligase (hexanoate transport via vectoral Co-A coupling) (FACOAL60t2pp)
   ATP [cytosol] + Coenzyme A [cytosol] + H+ [periplasm] + Hexanoate (n-C6:0) [periplasm] → AMP [cytosol] + H+ [cytosol] + Hexanoyl-CoA (n-C6:0CoA) [cytosol] + Diphosphate [cytosol]
   Genes: WP_010982696.1 or WP_010983287.1 or WP_010983470.1 or WP_010985272.1 or WP_010985295.1 or WP_010985633.1 or WP_010988013.1

90. Fatty-acid-CoA thioesterase (hexanoate) (FACOAE60)
   H2O + Hexanoyl-CoA (n-C6:0CoA) → Coenzyme A + H+ + Hexanoate (n-C6:0)  (cytosol)
   Genes: WP_010986685.1

91. Fatty-acid-CoA ligase (octanoate transport via vectoral Co-A coupling) (FACOAL80t2pp)
   ATP [cytosol] + Coenzyme A [cytosol] + H+ [periplasm] + Octanoate (n-C8:0) [periplasm] → AMP [cytosol] + H+ [cytosol] + Octanoyl-CoA (n-C8:0CoA) [cytosol] + Diphosphate [cytosol]
   Genes: WP_010982696.1 or WP_010983287.1 or WP_010983470.1 or WP_010985272.1 or WP_010985295.1 or WP_010985633.1 or WP_010988013.1

92. Fatty-acid-CoA thioesterase (octanoate) (FACOAE80)
   H2O + Octanoyl-CoA (n-C8:0CoA) → Coenzyme A + H+ + Octanoate (n-C8:0)  (cytosol)
   Genes: WP_010986685.1

93. Glucosamine-1-phosphate N-acetyltransferase (G1PACT), EC 2.3.1.157
   Acetyl-CoA + D-Glucosamine 1-phosphate → N-Acetyl-D-glucosamine 1-phosphate + Coenzyme A + H+  (cytosol)
   Genes: WP_010983099.1 or WP_010984992.1

94. UDP-N-acetylglucosamine diphosphorylase (UAGDP), EC 2.7.7.23
   N-Acetyl-D-glucosamine 1-phosphate + H+ + UTP → Diphosphate + UDP-N-acetyl-D-glucosamine  (cytosol)
   Genes: WP_010983099.1 or WP_010984992.1

95. UDP-N-acetylglucosamine 1-carboxyvinyltransferase (UAGCVT), EC 2.5.1.7
   Phosphoenolpyruvate + UDP-N-acetyl-D-glucosamine → Phosphate + UDP-N-acetyl-3-O-(1-carboxyvinyl)-D-glucosamine  (cytosol)
   Genes: WP_010986532.1 or WP_037649985.1

96. UDP-N-acetylenolpyruvoylglucosamine reductase (UAPGR), EC 1.3.1.98
   H+ + Nicotinamide adenine dinucleotide phosphate - reduced + UDP-N-acetyl-3-O-(1-carboxyvinyl)-D-glucosamine → Nicotinamide adenine dinucleotide phosphate + UDP-N-acetylmuramate  (cytosol)
   Genes: WP_037648033.1

97. UDP-N-acetylmuramoyl-L-alanine synthetase (UAMAS), EC 6.3.2.8
   L-Alanine + ATP + UDP-N-acetylmuramate → ADP + H+ + Phosphate + UDP-N-acetylmuramoyl-L-alanine  (cytosol)
   Genes: WP_010983645.1

98. UDP-N-acetylmuramoyl-L-alanyl-D-glutamate synthetase (UAMAGS), EC 6.3.2.9
   ATP + D-Glutamate + UDP-N-acetylmuramoyl-L-alanine → ADP + H+ + Phosphate + UDP-N-acetylmuramoyl-L-alanyl-D-glutamate  (cytosol)
   Genes: WP_010987521.1

99. UDP-N-acetylmuramoyl-L-alanyl-D-glutamyl-meso-2,6-diaminopimelate synthetase (UAAGDS), EC 6.3.2.13
   Meso-2,6-Diaminoheptanedioate + ATP + UDP-N-acetylmuramoyl-L-alanyl-D-glutamate → ADP + H+ + Phosphate + UDP-N-acetylmuramoyl-L-alanyl-D-gamma-glutamyl-meso-2,6-diaminopimelate  (cytosol)
   Genes: WP_010987518.1 or WP_010988520.1

100. Alpha-D-glucose cytidylyltransferase (G1PCTYT), EC 2.7.7.33
   CTP + D-Glucose 1-phosphate + H+ ⇌ Diphosphate + CDP-glucose  (cytosol)

101. CDP glucose 4 6 dehydratase (CDPGLC46DH), EC 4.2.1.45
   CDP-glucose → H2O + CDP-4-dehydro-6-deoxy-D-glucose  (cytosol)

102. CDP 4 dehydro 6 deoxyglucose reductase (CDP4D6DGLCRx)
   H+ + Nicotinamide adenine dinucleotide - reduced + CDP-4-dehydro-6-deoxy-D-glucose → H2O + Nicotinamide adenine dinucleotide + CDP-4-dehydro-3-6-dideoxy-D-glucose  (cytosol)

103. CDP abequose synthase (CDPABEQS)
   H+ + Nicotinamide adenine dinucleotide - reduced + CDP-4-dehydro-3-6-dideoxy-D-glucose → Nicotinamide adenine dinucleotide + CDP-abequose  (cytosol)

104. Abequosyl transferase (UDCPAT)
   CDP-abequose + Undecaprenyl diphosphate galactose-rhamnose-mannose → CDP + H+ + Undecaprenyl diphosphate galactose-rhamnose-mannose-abequose  (cytosol)

105. O-antigen Acetyl-Transferase (OACT)
   Acetyl-CoA + Undecaprenyl diphosphate galactose-rhamnose-mannose-abequose → Coenzyme A + Undecaprenyl diphosphate galactose-rhamnose-mannose-abequose-acetyl  (cytosol)

106. Glucose-1-phosphate thymidylyltransferase (G1PTT), EC 2.7.7.24
   DTTP + D-Glucose 1-phosphate + H+ → DTDPglucose + Diphosphate  (cytosol)
   Genes: WP_010982385.1

107. DTDPglucose 4,6-dehydratase (TDPGDH), EC 4.2.1.46
   DTDPglucose → DTDP-4-dehydro-6-deoxy-D-glucose + H2O  (cytosol)
   Genes: WP_010981793.1 or WP_010987759.1 or WP_037652655.1

108. DTDP-4-dehydrorhamnose 3,5-epimerase (TDPDRE), EC 5.1.3.13
   DTDP-4-dehydro-6-deoxy-D-glucose → DTDP-4-dehydro-6-deoxy-L-mannose  (cytosol)
   Genes: WP_010982387.1

109. DTDP-4-dehydrorhamnose reductase (TDPDRR), EC 1.1.1.133
   DTDP-4-dehydro-6-deoxy-L-mannose + H+ + Nicotinamide adenine dinucleotide phosphate - reduced → DTDP-L-rhamnose + Nicotinamide adenine dinucleotide phosphate  (cytosol)

110. Rhamnosyl transferase (UDCPRT)
   DTDP-L-rhamnose + Undecaprenyl diphosphate galactose → DTDP + H+ + Undecaprenyl diphosphate galactose-rhamnose  (cytosol)

111. Mannosyl transferase (UDCPMT)
   GDP-D-mannose + Undecaprenyl diphosphate galactose-rhamnose → GDP + H+ + Undecaprenyl diphosphate galactose-rhamnose-mannose  (cytosol)

112. UTP-glucose-1-phosphate uridylyltransferase (irreversible) (GALUi), EC 2.7.7.9
   D-Glucose 1-phosphate + H+ + UTP → Diphosphate + UDPglucose  (cytosol)
   Genes: WP_010983099.1 or WP_010985104.1

113. UDPglucose 6-dehydrogenase (UDPGD), EC 1.1.1.22
   H2O + 2 Nicotinamide adenine dinucleotide + UDPglucose → 3 H+ + 2 Nicotinamide adenine dinucleotide - reduced + UDP-D-glucuronate  (cytosol)
   Genes: WP_010985887.1 or WP_010986430.1

114. Glutamine-fructose-6-phosphate transaminase (GF6PTA), EC 2.6.1.16
   D-Fructose 6-phosphate + L-Glutamine → D-Glucosamine 6-phosphate + L-Glutamate  (cytosol)
   Genes: WP_010986369.1 or WP_010986669.1

115. Phosphoglucosamine mutase (PGAMT), EC 5.4.2.10
   D-Glucosamine 1-phosphate ⇌ D-Glucosamine 6-phosphate  (cytosol)

116. Glutamate racemase (GLUR), EC 5.1.1.3
   D-Glutamate ⇌ L-Glutamate  (cytosol)
   Genes: WP_010982863.1

117. Mannose-1-phosphate guanylyltransferase (GDP) (MAN1PT2), EC 2.7.7.22
   GDP + H+ + D-Mannose 1-phosphate → GDP-D-mannose + Phosphate  (cytosol)
   Genes: WP_010986442.1

118. GDP-mannose mannosyl hydrolase (GDPMNH)
   GDP-D-mannose + H2O → GDP + H+ + D-Mannose  (cytosol)

119. Murein D,D-carboxypeptidase (murein5p3p) (periplasm) (MDDCP5ex), EC 3.4.16.4
   H2O + Two linked disacharide pentapeptide and tripeptide murein units (uncrosslinked, middle of chain) → D-Alanine + Two linked disacharide tetrapeptide and tripeptide murein units (uncrosslinked, middle of chain)  (extracellular space)
   Genes: WP_042493425.1

120. Myo-inositol 1-phosphatase (MI1PP), EC 3.1.3.25
   H2O + 1D-myo-Inositol 1-phosphate → Myo-Inositol + Phosphate  (cytosol)
   Genes: WP_010981808.1 or WP_010983843.1 or WP_010984480.1

121. Undecaprenyl-diphosphatase (UDCPDP)
   H2O + Undecaprenyl diphosphate → H+ + Phosphate + Undecaprenyl phosphate  (cytosol)
   Genes: WP_010985511.1 or WP_010988416.1 or WP_052082441.1

122. Undecaprenol-phosphate galactosephosphotransferase (UDCPGT)
   2 H+ + Undecaprenyl phosphate + UDPgalactose → UMP + Undecaprenyl diphosphate galactose  (cytosol)